Organism: Niveispirillum cyanobacteriorum TH16, genome GCF_002868735.1 (Alphaproteobacteria); 8 of 12 orthologous groups of one pathway present.

- RlmE, 23S rRNA U2552 (ribose-2'-O)-methylase RlmE/FtsJ (COG0293; EC 2.1.1.166): C0V82_RS07165 (WP_102111734.1, 241 aa)
- RlmH, 23S rRNA pseudoU1915 N3-methylase RlmH (COG1576; EC 2.1.1.177): C0V82_RS04760 (WP_102111335.1, 152 aa)
- RlmJ, 23S rRNA A2030 N6-methylase RlmJ (COG2961; EC 2.1.1.266): C0V82_RS03380 (WP_102111119.1, 287 aa)
- RlmK, 23S rRNA G2069 N7-methylase RlmK or C1962 C5-methylase RlmI (COG1092; EC 2.1.1.264): C0V82_RS11800 (WP_102113394.1, 406 aa)
- RlmL, 23S rRNA G2445 N2-methylase RlmL (COG0116; EC 2.1.1.173): C0V82_RS00035 (WP_102110586.1, 373 aa)
- RlmM, 23S rRNA C2498 (ribose-2'-O)-methylase RlmM (COG2933; EC 2.1.1.186): C0V82_RS08525 (WP_102111970.1, 312 aa)
- RlmN, 23S rRNA A2503 and tRNA A37 adenine C2-methylase RlmN (COG0820; EC 2.1.1.192): C0V82_RS11185 (WP_102112419.1, 399 aa)
- RluA, 23S rRNA- or tRNA-specific pseudouridine synthase RluA (COG0564; EC 5.4.99.28;EC 5.4.99.29): C0V82_RS00095 (WP_245924109.1, 371 aa), C0V82_RS04490 (WP_102111292.1, 344 aa), C0V82_RS06340 (WP_102111601.1, 226 aa), C0V82_RS09875 (WP_102113356.1, 257 aa)
Not found in this genome: RlmF (COG3129), RlhA (COG0826), MrnC (COG1939), YhaM (COG3481)

Pathway or system: 23S rRNA modification.
